# Protein biosynthesis > ribosome biogenesis > large ribosomal subunit (LSU) > LSU processome > pre-60S ribosomal subunit nuclear assembly > PES-BOP1-WDR12 (PeBoW) complex > component WDR12

Organism: Zostera marina
Source: MapMan bin assignment (PLAZA 5.0)

Genes assigned to this bin (1):
- Zosma04g06050

Identifier: 17.1.2.2.1.10.3
Parent bin: Protein biosynthesis > ribosome biogenesis > large ribosomal subunit (LSU) > LSU processome > pre-60S ribosomal subunit nuclear assembly > PES-BOP1-WDR12 (PeBoW) complex
